A KEGG organism pathway
Organism: Bacillus haikouensis (Prokaryotes > Bacteria > Bacilli > Bacillus)
Genes are placed on KEGG's reference pathway by orthology. The organism may not use every step.

Reactions:
* 3-Hydroxy-3-(4-methylpent-3-en-1-yl)glutaryl-CoA => 7-Methyl-3-oxo-6-octenoyl-CoA. 3-Hydroxy-3-(4-methylpent-3-en-1-yl)glutaryl-CoA <=> 7-Methyl-3-oxo-6-octenoyl-CoA + Acetate (R08090, EC 4.1.3.4). Catalysed by hydroxymethylglutaryl-CoA lyase: KJK41_14720.
* 7-Methyl-3-oxo-6-octenoyl-CoA => 5-Methylhex-4-enoyl-CoA. 7-Methyl-3-oxo-6-octenoyl-CoA + CoA <=> 5-Methylhex-4-enoyl-CoA + Acetyl-CoA (R08091, EC 2.3.1.16). Catalysed by acetyl-CoA acyltransferase: KJK41_18290, KJK41_07900.
* (2E)-5-Methylhexa-2,4-dienoyl-CoA => 3-Hydroxy-5-methylhex-4-enoyl-CoA. (2E)-5-Methylhexa-2,4-dienoyl-CoA + H2O <=> 3-Hydroxy-5-methylhex-4-enoyl-CoA (R08093, EC 4.2.1.17). Catalysed by enoyl-CoA hydratase: KJK41_02240.
* 5-Methyl-3-oxo-4-hexenoyl-CoA => 3-Methylcrotonyl-CoA. 5-Methyl-3-oxo-4-hexenoyl-CoA + CoA <=> 3-Methylcrotonyl-CoA + Acetyl-CoA (R08095, EC 2.3.1.16). Catalysed by acetyl-CoA acyltransferase: KJK41_18290, KJK41_07900.
* cis-2-Methyl-5-isopropylhexa-2,5-dienoyl-CoA => 3-Hydroxy-2,6-dimethyl-5-methylene-heptanoyl-CoA. cis-2-Methyl-5-isopropylhexa-2,5-dienoyl-CoA + H2O <=> 3-Hydroxy-2,6-dimethyl-5-methylene-heptanoyl-CoA (R06411, EC 4.2.1.17). Catalysed by enoyl-CoA hydratase: KJK41_02240.
* trans-2-Methyl-5-isopropylhexa-2,5-dienoyl-CoA => 3-Hydroxy-2,6-dimethyl-5-methylene-heptanoyl-CoA. trans-2-Methyl-5-isopropylhexa-2,5-dienoyl-CoA + H2O <=> 3-Hydroxy-2,6-dimethyl-5-methylene-heptanoyl-CoA (R06412, EC 4.2.1.17). Catalysed by enoyl-CoA hydratase: KJK41_02240.

Name of this pathway: Pinene, camphor and geraniol degradation - Bacillus haikouensis
KEGG pathway bhai00907
Class: Metabolism > Metabolism of terpenoids and polyketides
